Organism: Lentilactobacillus otakiensis DSM 19908 = JCM 15040. Proteins placed by automatic annotation (unreviewed entries).

Sub-pathway: D-ribose 5-phosphate from D-ribulose 5-phosphate (non-oxidative stage)
Step 1 of 1: ribose-5-phosphate isomerase (EC 5.3.1.6). Genes: rpiA (LOT_0029, S4NHG0)
  aldehydo-D-ribose 5-phosphate = D-ribulose 5-phosphate [RHEA:14657]

Sub-pathway: D-ribulose 5-phosphate from D-glucose 6-phosphate (oxidative stage)
Step 1 of 3: glucose-6-phosphate dehydrogenase (NADP(+)) (EC 1.1.1.49); glucose-6-phosphate dehydrogenase [NAD(P)(+)] (EC 1.1.1.363). Genes: zwf (LOT_1500, S4NIA4)
  D-glucose 6-phosphate + NADP(+) = 6-phospho-D-glucono-1,5-lactone + NADPH + H(+) [RHEA:15841]
Step 3 of 3: phosphogluconate dehydrogenase (NADP(+)-dependent, decarboxylating) (EC 1.1.1.44). Genes: LOT_1501 (S4NSK7)
  6-phospho-D-gluconate + NADP(+) = D-ribulose 5-phosphate + CO2 + NADPH [RHEA:10116]

Pathway: pentose phosphate pathway (carbohydrate degradation) in Lentilactobacillus otakiensis DSM 19908 = JCM 15040.
